External stimuli response > gravity
Carpinus fangiana, MapMan bin assignment (PLAZA 5.0)

Identifier: 26.3
Parent bin: External stimuli response
Child terms with annotated genes: External stimuli response > gravity > sensing and signalling (7)

External stimuli response > gravity > sensing and signalling (7):
- Cfa004132
- Cfa006820
- Cfa014092
- Cfa015202
- Cfa016976
- Cfa017471
- Cfa018341
